Methylglyoxal degradation in Limnohabitans planktonicus II-D5

Class: Secondary metabolite metabolism. Proteins placed by automatic annotation (unreviewed entries).

Sub-pathway: (R)-lactate from methylglyoxal
Step 1 of 2: lactoylglutathione lyase (EC 4.4.1.5). Genes: H663_000245 (A0A2T7UIK9)
  (R)-S-lactoylglutathione = methylglyoxal + glutathione [RHEA:19069]
Step 2 of 2: hydroxyacylglutathione hydrolase (EC 3.1.2.6). Genes: gloB (H663_012150, A0A2T7UCN8)
  an S-(2-hydroxyacyl)glutathione + H2O = a 2-hydroxy carboxylate + glutathione + H(+) [RHEA:21864]
